Organism: Solimonas K1W22B-7, genome GCF_003428335.1 (Gammaproteobacteria); 17 of 20 orthologous groups of one pathway present.

- PurF, Glutamine phosphoribosylpyrophosphate amidotransferase (COG0034; EC 2.4.2.14): D0B54_RS12500 (WP_117291649.1, 504 aa)
- PurD, Phosphoribosylamine-glycine ligase (COG0151; EC 6.3.4.13): D0B54_RS21050 (WP_205527199.1, 431 aa)
- PurN, Folate-dependent phosphoribosylglycinamide formyltransferase (COG0299; EC 2.1.2.2): D0B54_RS07970 (WP_117290812.1, 219 aa)
- PurT, Formate-dependent phosphoribosylglycinamide formyltransferase (COG0027; EC 2.1.2.-): D0B54_RS01245 (WP_117288434.1, 399 aa)
- PurU, Formyltetrahydrofolate hydrolase (COG0788; EC 3.5.1.10): D0B54_RS17005 (WP_117292457.1, 289 aa)
- PurL1, Phosphoribosylformylglycinamidine (FGAM) synthase, synthetase domain (COG0046; EC 6.3.5.3): D0B54_RS04545 (WP_240433548.1, 807 aa)
- PurL2, Phosphoribosylformylglycinamidine (FGAM) synthase, glutamine amidotransferase domain (COG0047; EC 6.3.5.3): D0B54_RS04545 (WP_240433548.1, 807 aa)
- PurM, Phosphoribosylaminoimidazole (AIR) synthetase (COG0150; EC 6.3.3.1): D0B54_RS07965 (WP_117290811.1, 343 aa)
- PurK, Phosphoribosylaminoimidazole carboxylase (NCAIR synthetase) (COG0026; EC 6.3.4.18): D0B54_RS00625 (WP_117288276.1, 363 aa)
- PurE, Phosphoribosylcarboxyaminoimidazole (NCAIR) mutase (COG0041; EC 5.4.99.18): D0B54_RS00620 (WP_117294936.1, 155 aa)
- PurC, Phosphoribosylaminoimidazole-succinocarboxamide (SAICAR) synthase (COG0152; EC 6.3.2.6): D0B54_RS05940 (WP_117290123.1, 294 aa)
- PurB, Adenylosuccinate lyase (COG0015; EC 4.3.2.2): D0B54_RS11490 (WP_117291464.1, 455 aa)
- PurH, Phosphoribosylaminoimidazolecarboxamide formyltransferase (AICAR transformylase) (COG0138; EC 2.1.2.3): D0B54_RS19595 (WP_117293352.1, 520 aa)
- PurA, Adenylosuccinate synthase (COG0104; EC 6.3.4.4): D0B54_RS13760 (WP_117291870.1, 430 aa)
- GuaB, IMP dehydrogenase/GMP reductase (COG0516; EC 1.1.1.205): D0B54_RS19575 (WP_117293344.1, 487 aa)
- GuaA1, GMP synthase, glutamine amidotransferase domain (COG0518; EC 6.3.5.2): D0B54_RS19565 (WP_117295382.1, 523 aa), D0B54_RS23890 (WP_117294864.1, 227 aa)
- GuaA2, GMP synthase, PP-ATPase domain/subunit (COG0519; EC 6.3.5.2): D0B54_RS19565 (WP_117295382.1, 523 aa)
Not found in this genome: PurS (COG1828), PurP (COG1759), PurO (COG3363)

Pathway or system: Purine biosynthesis.
